Tetrahydrofolate biosynthesis in Tessaracoccus oleiagri

Class: Cofactor biosynthesis. Proteins placed by automatic annotation (unreviewed entries).

Sub-pathway: 2-amino-4-hydroxy-6-hydroxymethyl-7,8-dihydropteridine diphosphate from 7,8-dihydroneopterin triphosphate
Step 3 of 4: dihydroneopterin aldolase (EC 4.1.2.25). Genes: SAMN04488242_2809 (A0A1G9MX78)
  7,8-dihydroneopterin = 6-hydroxymethyl-7,8-dihydropterin + glycolaldehyde [RHEA:10540]
Step 4 of 4: 2-amino-4-hydroxy-6-hydroxymethyldihydropteridine diphosphokinase (EC 2.7.6.3). Genes: SAMN04488242_2808 (A0A1G9MXA8)
  6-hydroxymethyl-7,8-dihydropterin + ATP = (7,8-dihydropterin-6-yl)methyl diphosphate + AMP + H(+) [RHEA:11412]

Sub-pathway: 7,8-dihydrofolate from 2-amino-4-hydroxy-6-hydroxymethyl-7,8-dihydropteridine diphosphate and 4-aminobenzoate
Step 1 of 2: dihydropteroate synthase (EC 2.5.1.15). Genes: SAMN04488242_2810 (A0A1G9MZ77)
  (7,8-dihydropterin-6-yl)methyl diphosphate + 4-aminobenzoate = 7,8-dihydropteroate + diphosphate [RHEA:19949]

Sub-pathway: 5,6,7,8-tetrahydrofolate from 7,8-dihydrofolate
Step 1 of 1: dihydrofolate reductase (EC 1.5.1.3). Genes: SAMN04488242_1247 (A0A1G9JHT0)
  (6S)-5,6,7,8-tetrahydrofolate + NADP(+) = 7,8-dihydrofolate + NADPH + H(+) [RHEA:15009]
